Terpenoid backbone biosynthesis - Camelus dromedarius (Arabian camel)
KEGG pathway cdk00900
Organism: Camelus dromedarius (Arabian camel) (Eukaryotes > Animals > Mammals > Artiodactyla)
Derived from the reference map by orthology, which does not show that the pathway is active here.
Class: Metabolism > Metabolism of terpenoids and polyketides

Terpenoids, also known as isoprenoids, are a large class of natural products consisting of isoprene (C5) units. There are two biosynthetic pathways, the mevalonate pathway and the non-mevalonate pathway or the MEP/DOXP pathway, for the terpenoid building blocks: isopentenyl diphosphate (IPP) and dimethylallyl diphosphate (DMAPP). The action of prenyltransferases then generates higher-order building blocks: geranyl diphosphate (GPP), farsenyl diphosphate (FPP), and geranylgeranyl diphosphate (GGPP), which are the precursors of monoterpenoids (C10), sesquiterpenoids (C15), and diterpenoids (C20), respectively. Condensation of these building blocks gives rise to the precursors of sterols (C30) and carotenoids (C40). The MEP/DOXP pathway is absent in higher animals and fungi, but in green plants the MEP/DOXP and mevalonate pathways co-exist in separate cellular compartments. The MEP/DOXP pathway, operating in the plastids, is responsible for the formation of essential oil monoterpenes and linalyl acetate, some sesquiterpenes, diterpenes, and carotenoids and phytol. The mevalonate pathway, operating in the cytosol, gives rise to triterpenes, sterols, and most sesquiterpenes.

C5 isoprenoid biosynthesis, mevalonate pathway (module M00095, complete in this genome):
1) Acetyl-CoA <=> Acetoacetyl-CoA. 2 Acetyl-CoA <=> CoA + Acetoacetyl-CoA (R00238, EC 2.3.1.9). Catalysed by acetyl-CoA C-acetyltransferase: ACAT1 (105096605), ACAT2 (105101767).
2) Acetoacetyl-CoA + Acetyl-CoA => (S)-3-Hydroxy-3-methylglutaryl-CoA. (S)-3-Hydroxy-3-methylglutaryl-CoA + CoA <=> Acetyl-CoA + H2O + Acetoacetyl-CoA (R01978, EC 2.3.3.10). Catalysed by hydroxymethylglutaryl-CoA synthase: HMGCS2 (105089471), HMGCS1 (105107063).
3) (S)-3-Hydroxy-3-methylglutaryl-CoA => (R)-Mevalonate. (R)-Mevalonate + CoA + 2 NADP+ <=> (S)-3-Hydroxy-3-methylglutaryl-CoA + 2 NADPH + 2 H+ (R02082, EC 1.1.1.34). Catalysed by hydroxymethylglutaryl-CoA reductase (NADPH): HMGCR (105084800).
4) (R)-Mevalonate => (R)-5-Phosphomevalonate. ATP + (R)-Mevalonate <=> ADP + (R)-5-Phosphomevalonate (R02245, EC 2.7.1.36). Catalysed by mevalonate kinase: MVK (105105364).
5) (R)-5-Phosphomevalonate => (R)-5-Diphosphomevalonate. ATP + (R)-5-Phosphomevalonate <=> ADP + (R)-5-Diphosphomevalonate (R03245, EC 2.7.4.2). Catalysed by phosphomevalonate kinase: PMVK (105089049).
6) (R)-5-Diphosphomevalonate => Isopentenyl diphosphate. ATP + (R)-5-Diphosphomevalonate <=> ADP + Orthophosphate + Isopentenyl diphosphate + CO2 (R01121, EC 4.1.1.33). Catalysed by diphosphomevalonate decarboxylase: MVD (105104697).
7) Isopentenyl diphosphate <=> Dimethylallyl diphosphate (R01123, EC 5.3.3.2). Catalysed by isopentenyl-diphosphate Delta-isomerase: IDI1 (105100506).

C10-C20 isoprenoid biosynthesis, non-plant eukaryotes (module M00367, complete in this genome):
1) Dimethylallyl diphosphate + Isopentenyl diphosphate => Geranyl diphosphate. Dimethylallyl diphosphate + Isopentenyl diphosphate <=> Diphosphate + Geranyl diphosphate (R01658, EC 2.5.1.1). Catalysed by farnesyl diphosphate synthase: FDPS (105088801); geranylgeranyl diphosphate synthase, type III: GGPS1 (105088831), 116149599.
2) Geranyl diphosphate + Isopentenyl diphosphate => trans,trans-Farnesyl diphosphate. Geranyl diphosphate + Isopentenyl diphosphate <=> Diphosphate + trans,trans-Farnesyl diphosphate (R02003, EC 2.5.1.10). Catalysed by farnesyl diphosphate synthase: FDPS; geranylgeranyl diphosphate synthase, type III: GGPS1, 116149599.
3) trans,trans-Farnesyl diphosphate + Isopentenyl diphosphate => Geranylgeranyl diphosphate. trans,trans-Farnesyl diphosphate + Isopentenyl diphosphate <=> Diphosphate + Geranylgeranyl diphosphate (R02061, EC 2.5.1.29). Catalysed by geranylgeranyl diphosphate synthase, type III: GGPS1, 116149599.

Further reactions:
- trans,trans-Farnesyl diphosphate => ditrans,polycis-Polyprenyl diphosphate. trans,trans-Farnesyl diphosphate + n Isopentenyl diphosphate <=> ditrans,polycis-Polyprenyl diphosphate + n Diphosphate (R05556, EC 2.5.1.87). Catalysed by ditrans,polycis-polyprenyl diphosphate synthase: DHDDS (105100689); dehydrodolichyl diphosphate syntase complex subunit NUS1: NUS1 (105088343).
- trans,trans-Farnesyl diphosphate => all-trans-Decaprenyl diphosphate. trans,trans-Farnesyl diphosphate + 7 Isopentenyl diphosphate <=> all-trans-Decaprenyl diphosphate + 7 Diphosphate (R09249, EC 2.5.1.91). Catalysed by decaprenyl-diphosphate synthase subunit 1: PDSS1 (105102340); decaprenyl-diphosphate synthase subunit 2: PDSS2 (105097127).
- trans,trans-Farnesyl diphosphate => S-Farnesyl protein. trans,trans-Farnesyl diphosphate + Protein-cysteine <=> S-Farnesyl protein + Diphosphate (R09844, EC 2.5.1.58). Catalysed by protein farnesyltransferase subunit beta: FNTB (105086183); protein farnesyltransferase/geranylgeranyltransferase type-1 subunit alpha: FNTA (105094300).
- S-Farnesyl protein => Protein C-terminal S-farnesyl-L-cysteine. S-Farnesyl protein + H2O <=> Protein C-terminal S-farnesyl-L-cysteine + Peptide (R09845, EC 3.4.24.84). Catalysed by STE24 endopeptidase: ZMPSTE24 (105103373); intramembrane prenyl-peptidase: RCE1 (105104445).
- Protein C-terminal S-farnesyl-L-cysteine => Protein C-terminal S-farnesyl-L-cysteine methyl ester. S-Adenosyl-L-methionine + Protein C-terminal S-farnesyl-L-cysteine <=> S-Adenosyl-L-homocysteine + Protein C-terminal S-farnesyl-L-cysteine methyl ester (R04496, EC 2.1.1.100). Catalysed by protein-S-isoprenylcysteine O-methyltransferase: ICMT (105104720).
- Farnesylcysteine => 2-trans,6-trans-Farnesal. Farnesylcysteine + Oxygen + H2O <=> 2-trans,6-trans-Farnesal + L-Cysteine + Hydrogen peroxide (R09562, EC 1.8.3.5, 1.8.3.6). Catalysed by prenylcysteine oxidase / farnesylcysteine lyase: PCYOX1 (105088901), PCYOX1L (105097022).

Modules complete in this genome:
- C10-C20 isoprenoid biosynthesis, non-plant eukaryotes (M00367)
- C5 isoprenoid biosynthesis, mevalonate pathway (M00095)
